AMP biosynthesis via de novo pathway in Mycobacterium shottsii

Class: Purine metabolism. Proteins placed by automatic annotation (unreviewed entries).

Sub-pathway: AMP from IMP
Step 1 of 2: adenylosuccinate synthase (EC 6.3.4.4). Genes: purA (MSHO_24040, A0A7I7LCB4)
  IMP + L-aspartate + GTP = N(6)-(1,2-dicarboxyethyl)-AMP + GDP + phosphate + 2 H(+) [RHEA:15753]
Step 2 of 2: adenylosuccinate lyase (EC 4.3.2.2). Genes: purB (MSHO_03650, A0A7I7L5U4)
  N(6)-(1,2-dicarboxyethyl)-AMP = fumarate + AMP [RHEA:16853]
  (2S)-2-[5-amino-1-(5-phospho-beta-D-ribosyl)imidazole-4-carboxamido]succinate = 5-amino-1-(5-phospho-beta-D-ribosyl)imidazole-4-carboxamide + fumarate [RHEA:23920]
